Cytoskeleton organisation > microtubular network > microtubule Tubulin heterodimer formation > gamma-Tubulin Ring Complex (gamma-TuRC) > component GCP5
Phyllostachys edulis, MapMan bin assignment (PLAZA 5.0)

Identifier: 20.1.2.1.5
Parent bin: Cytoskeleton organisation > microtubular network > microtubule Tubulin heterodimer formation > gamma-Tubulin Ring Complex (gamma-TuRC)

Genes assigned to this bin (1):
- PH02Gene09255
